Organism: Setaria italica
Source: MapMan bin assignment (PLAZA 5.0)

Genes assigned to this bin (2):
- Seita.4G205600
- Seita.4G250400

MapMan bin: RNA processing > RNA surveillance > exosome complex > associated co-factor activities > RNA degradation surveillance factor (SOP1)
Identifier: 16.4.1.2.4
Parent bin: RNA processing > RNA surveillance > exosome complex > associated co-factor activities
